L-lysine degradation via saccharopine pathway in Brenneria salicis ATCC 15712 = DSM 30166

Class: Amino-acid degradation. Proteins placed by automatic annotation (unreviewed entries).

Sub-pathway: glutaryl-CoA from L-lysine
Step 6 of 6: dihydrolipoyllysine-residue succinyltransferase (EC 2.3.1.61). Genes: DES54_10151 (A0A366IDM2)
  N(6)-[(R)-dihydrolipoyl]-L-lysyl-[protein] + succinyl-CoA = N(6)-[(R)-S(8)-succinyldihydrolipoyl]-L-lysyl-[protein] + CoA [RHEA:15213]
